Lipid metabolism > glycerolipid biosynthesis > triacylglycerol > phospholipid:diacylglycerol acyltransferase activities
Zea mays, MapMan bin assignment (PLAZA 5.0)

Identifier: 5.2.3.2
Parent bin: Lipid metabolism > glycerolipid biosynthesis > triacylglycerol
Child terms with annotated genes: Lipid metabolism > glycerolipid biosynthesis > triacylglycerol > phospholipid:diacylglycerol acyltransferase activities > phospholipid:diacylglycerol acyltransferase (PDAT) (6)

Lipid metabolism > glycerolipid biosynthesis > triacylglycerol > phospholipid:diacylglycerol acyltransferase activities > phospholipid:diacylglycerol acyltransferase (PDAT) (6):
LOC100191489 LOC100273525 LOC103635255 LOC103651011 Zm00001eb118700 Zm00001eb331670
